Porphyrin and chlorophyll metabolism in Lactiplantibacillus argentoratensis DSM 16365
Subsystem of Lactobacillus plantarum subsp. argentoratensis DSM 16365 (Tjmoutinho/Lactobacillus), a genome-scale metabolic model of Lactiplantibacillus argentoratensis DSM 16365. It holds 16 reactions and 3 genes.
The model file names no subsystems; reactions are grouped by the subsystem or pathway that their identifiers have in BiGG, VMH, KEGG or MetaCyc, so a group may be only a fragment of its pathway.

reaction | equation | compartment | EC | gene rule | PMID
L-Glutamate:tRNA(Glu) ligase (AMP-forming) | ATP + L-Glutamate + tRNA-Glu → PPi + AMP + H+ + L-Glutamyl-tRNA-Glu | cytosol | 6.1.1.17, 6.1.1.24 | 1423831_._3_._peg_._2703 | -
precorrin-8X methylmutase | 2 H+ + Cobalt-precorrin 8 ⇌ Cobyrinate | cytosol | 5.4.1.2, 5.4.99.60 | 1423831_._3_._peg_._1680 | -
Precorrin 8X 11,12-methylmutase | 3 H+ + Precorrin 8 ⇌ Hydrogenobyrinate | cytosol | 5.4.1.2, 5.4.99.61 | 1423831_._3_._peg_._1680 | -
protoheme ferro-lyase (protoporphyrin-forming) | Protoporphyrin + Fe2+ ⇌ Heme + 2 H+ | cytosol | 4.99.1.1 | 1423831_._3_._peg_._846 | -
Nicotinate-nucleotide:dimethylbenzimidazole phospho-D-ribosyltransferase | Nicotinate ribonucleotide + Dimethylbenzimidazole → H+ + Niacin + alpha-Ribazole 5'-phosphate | cytosol | 2.4.2.21 | - | -
alpha-ribazole 5-phosphate phosphatase | H2O + alpha-Ribazole 5'-phosphate → Phosphate + alpha-Ribazole | cytosol | 3.1.3.73 | - | -
Adenosylcobalamin 5'-phosphate synthase | alpha-Ribazole + Adenosylcobinamide-GDP → H+ + GMP + Calomide | cytosol | 2.7.8.26 | - | -
ATP:cobinamide Cobeta-adenosyltransferase | ATP + H+ + Cobinamide → Triphosphate + Adenosyl cobinamide | cytosol | 2.5.1.17 | - | -
Adenosyl cobinamide kinase | ATP + Adenosyl cobinamide → ADP + H+ + Adenosyl cobinamide phosphate | cytosol | 2.7.1.156 | - | -
Adenosyl cobinamide phosphate guanyltransferase | GTP + Adenosyl cobinamide phosphate → PPi + H+ + Adenosylcobinamide-GDP | cytosol | 2.7.7.62 | - | -
Protoporphyrinogen-IX:oxygen oxidoreductase | 6 H2O + 2 Protoporphyrin → 3 O2 + 2 ProtoporphyrinogenIX | cytosol | 1.3.3.4 | - | -
Coproporphyrinogen:oxygen oxidoreductase(decarboxylating) | 2 H2O + 2 CO2 + ProtoporphyrinogenIX → O2 + 2 H+ + CoproporphyrinogenIII | cytosol | 1.3.3.3 | - | -
Uroporphyrinogen-III carboxy-lyase | 4 CO2 + CoproporphyrinogenIII → 4 H+ + UroporphyrinogenIII | cytosol | 4.1.1.37 | - | -
S-Adenosyl-L-methionine:uroporphyrin-III C-methyltransferase | 2 S-Adenosyl-L-methionine + UroporphyrinogenIII → 2 S-Adenosyl-homocysteine + H+ + Precorrin 2 | cytosol | 2.1.1.107 | - | -
S-Adenosyl-L-methionine:uroporphyrin-III C-methyltransferase | NAD + Precorrin 2 → NADH + 2 H+ + Sirohydrochlorin | cytosol | 1.3.1.76 | - | -
S-Adenosyl-L-methionine:uroporphyrin-III C-methyltransferase | Sirohydrochlorin + Fe2+ → 2 H+ + Siroheme | cytosol | 4.99.1.4 | - | -

Genes: 1423831_._3_._peg_._2703, 1423831_._3_._peg_._1680, 1423831_._3_._peg_._846